Lipoprotein biosynthesis (diacylglyceryl transfer) in Acinetobacter tianfuensis

Class: Protein modification. Proteins placed by automatic annotation (unreviewed entries).

Member: phosphatidylglycerol--prolipoprotein diacylglyceryl transferase (EC 2.5.1.145). Genes: lgt (D7V32_07390, A0A3A8EAP4)
  L-cysteinyl-[prolipoprotein] + a 1,2-diacyl-sn-glycero-3-phospho-(1'-sn-glycerol) = an S-1,2-diacyl-sn-glyceryl-L-cysteinyl-[prolipoprotein] + sn-glycerol 1-phosphate + H(+) [RHEA:56712]
